Organism: Paracoccidioides brasiliensis. Proteins placed by automatic annotation (unreviewed entries).

Sub-pathway: protoheme from protoporphyrin-IX
Step 1 of 1: protoporphyrin ferrochelatase (EC 4.98.1.1). Genes: PADG_02701 (C1G696)
  heme b + 2 H(+) = protoporphyrin IX + Fe(2+) [RHEA:22584]

Pathway: protoheme biosynthesis (porphyrin-containing compound metabolism) in Paracoccidioides brasiliensis.
